# Vesicle trafficking > SNARE target membrane recognition and fusion complexes > Qc-type SNARE components

Organism: Ostreococcus lucimarinus
Source: MapMan bin assignment (Mercator4 X4, Ensembl Plants 39)

Vesicle trafficking > SNARE target membrane recognition and fusion complexes > Qc-type SNARE components > SYP5 group protein (1):
OSTLU_25974

Vesicle trafficking > SNARE target membrane recognition and fusion complexes > Qc-type SNARE components > SYP6 group protein (1):
- OSTLU_34654 (predicted protein)

Vesicle trafficking > SNARE target membrane recognition and fusion complexes > Qc-type SNARE components > SYP7 group protein (1):
OSTLU_45798

Vesicle trafficking > SNARE target membrane recognition and fusion complexes > Qc-type SNARE components > Bs14 group protein (1):
- OSTLU_31951 (hypothetical protein)

Vesicle trafficking > SNARE target membrane recognition and fusion complexes > Qc-type SNARE components > SFT12 group protein (1):
- OSTLU_32692 (hypothetical protein)

Identifier: 22.8.4
Parent bin: Vesicle trafficking > SNARE target membrane recognition and fusion complexes
Child terms with annotated genes: Vesicle trafficking > SNARE target membrane recognition and fusion complexes > Qc-type SNARE components > SYP5 group protein (1); Vesicle trafficking > SNARE target membrane recognition and fusion complexes > Qc-type SNARE components > SYP6 group protein (1); Vesicle trafficking > SNARE target membrane recognition and fusion complexes > Qc-type SNARE components > SYP7 group protein (1); Vesicle trafficking > SNARE target membrane recognition and fusion complexes > Qc-type SNARE components > Bs14 group protein (1); Vesicle trafficking > SNARE target membrane recognition and fusion complexes > Qc-type SNARE components > SFT12 group protein (1)
